One subsystem of 441162.11 (emmamglass/ProbioticsAndWomensHealth), a genome-scale metabolic model of Burkholderia oklahomensis C6786: 4 reactions and 7 genes.
The model file names no subsystems; reactions are grouped by the subsystem or pathway that their identifiers have in BiGG, VMH, KEGG or MetaCyc, so a group may be only a fragment of its pathway.
Identifiers like bok:DM82_4723 are KEGG genes, often of other species, which seem to stand in for this genome's matching genes.

1. D-Glutamine amidohydrolase, EC 3.5.1.2, 3.5.1.35, 3.5.1.38
   D-Glutamine + H2O → D-Glutamate + NH3  (cytosol)
   Genes: bok:DM82_4723 or hht:F506_08165

2. Glutamate Racemase, EC 5.1.1.3
   L-Glutamate ⇌ D-Glutamate  (cytosol)
   Genes: boc:BG90_6116

3. UDP-N-acetylmuramoyl-L-alanine:D-glutamate ligase(ADP-forming), EC 6.3.2.9
   UDP-N-acetylmuramoyl-L-alanine + ATP + D-Glutamate → UDP-N-acetylmuramoyl-L-alanyl-D-glutamate + ADP + Phosphate + H+  (cytosol)
   Genes: boc:BG90_2012

4. UDP-N-acetylmuramate:L-alanine ligase (ADP-forming), EC 6.3.2.8
   ATP + L-Alanine + UDP-MurNAc → UDP-N-acetylmuramoyl-L-alanine + ADP + Phosphate + H+  (cytosol)
   Genes: boc:BG90_2016 or cig:E7741_06280 or micb:MicB006_1025

Subsystem: D-Glutamine and D-glutamate metabolism